Polypeptide chain elongation in Metarhizium hybridum

Class: Protein biosynthesis. Proteins placed by automatic annotation (unreviewed entries).

Member. Genes: MAN_01327 (A0A0B4FMT8)
  ATP + H2O = ADP + phosphate + H(+) [RHEA:13065]
